Lipoprotein biosynthesis (diacylglyceryl transfer) in Marinobacter segnicrescens

Class: Protein modification. Proteins placed by automatic annotation (unreviewed entries).

Member: phosphatidylglycerol--prolipoprotein diacylglyceryl transferase (EC 2.5.1.145). Genes: lgt (SAMN04487962_11532, A0A1I0G1B0)
  L-cysteinyl-[prolipoprotein] + a 1,2-diacyl-sn-glycero-3-phospho-(1'-sn-glycerol) = an S-1,2-diacyl-sn-glyceryl-L-cysteinyl-[prolipoprotein] + sn-glycerol 1-phosphate + H(+) [RHEA:56712]
